Pyridoxal 5'-phosphate biosynthesis in Diaporthe helianthi

Class: Cofactor biosynthesis. Proteins placed by automatic annotation (unreviewed entries).

Member: pyridoxal 5'-phosphate synthase (glutamine hydrolyzing) (EC 4.3.3.6). Genes: DHEL01_v204527 (A0A2P5I3H7)
  aldehydo-D-ribose 5-phosphate + D-glyceraldehyde 3-phosphate + L-glutamine = pyridoxal 5'-phosphate + L-glutamate + phosphate + 3 H2O + H(+) [RHEA:31507]
